Organism: Eragrostis curvula
Source: MapMan bin assignment (PLAZA 5.0)

Genes assigned to this bin (13):
EJB05_03442, EJB05_04488, EJB05_04496, EJB05_18278, EJB05_18294, EJB05_18647, EJB05_18648, EJB05_21362, EJB05_21363, EJB05_35929, EJB05_35981, EJB05_52152, EJB05_52154

MapMan bin: Solute transport > channels > AMT family > ammonium transporter (AMT2/3)
Identifier: 24.3.4.2
Parent bin: Solute transport > channels > AMT family
